Organism: Sphingobium cupriresistens LL01. Proteins placed by automatic annotation (unreviewed entries).

Sub-pathway: D-alanine from L-alanine
Step 1 of 1: alanine racemase (EC 5.1.1.1). Genes: V473_19805 (A0A0J7XQ91)
  L-alanine = D-alanine [RHEA:20249]

Pathway: D-alanine biosynthesis (amino-acid biosynthesis) in Sphingobium cupriresistens LL01.
